Glycine biosynthesis in Alicyclobacillus acidocaldarius subsp. acidocaldarius DSM 446

Class: Amino-acid biosynthesis. Proteins placed by automatic annotation (unreviewed entries).

Sub-pathway: glycine from L-serine
Step 1 of 1: glycine hydroxymethyltransferase (EC 2.1.2.1). Genes: glyA (Aaci_2768, C8WUF6)
  (6R)-5,10-methylene-5,6,7,8-tetrahydrofolate + glycine + H2O = (6S)-5,6,7,8-tetrahydrofolate + L-serine [RHEA:15481]
